Thiamine metabolism - Peribacillus sp. R9-11
KEGG pathway peri00730
Organism: Peribacillus sp. R9-11 (Prokaryotes > Bacteria > Bacilli > Peribacillus)
Derived from the reference map by orthology, which does not show that the pathway is active here.
Class: Metabolism > Metabolism of cofactors and vitamins

Thiamine salvage pathway, HMP/HET => TMP (module M00899, complete in this genome)
Step 1: 5-(2-Hydroxyethyl)-4-methylthiazole => 4-Methyl-5-(2-phosphooxyethyl)thiazole. ATP + 5-(2-Hydroxyethyl)-4-methylthiazole <=> ADP + 4-Methyl-5-(2-phosphooxyethyl)thiazole (R04448, EC 2.7.1.50). Catalysed by hydroxyethylthiazole kinase: thiM (RE409_07360).
Step 2: New starting compound: 4-Amino-5-hydroxymethyl-2-methylpyrimidine => 4-Amino-2-methyl-5-(phosphooxymethyl)pyrimidine. ATP + 4-Amino-5-hydroxymethyl-2-methylpyrimidine <=> ADP + 4-Amino-2-methyl-5-(phosphooxymethyl)pyrimidine (R03471, EC 2.7.1.49). Catalysed by hydroxymethylpyrimidine/phosphomethylpyrimidine kinase: thiD (RE409_07365).
Step 3: 4-Amino-2-methyl-5-(phosphooxymethyl)pyrimidine => 4-Amino-5-hydroxymethyl-2-methylpyrimidine diphosphate. ATP + 4-Amino-2-methyl-5-(phosphooxymethyl)pyrimidine <=> ADP + 4-Amino-5-hydroxymethyl-2-methylpyrimidine diphosphate (R04509, EC 2.7.4.7). Catalysed by hydroxymethylpyrimidine/phosphomethylpyrimidine kinase: thiD.
Step 4: 4-Amino-5-hydroxymethyl-2-methylpyrimidine diphosphate + 4-Methyl-5-(2-phosphooxyethyl)thiazole => Thiamin monophosphate. 4-Amino-5-hydroxymethyl-2-methylpyrimidine diphosphate + 4-Methyl-5-(2-phosphooxyethyl)thiazole <=> Diphosphate + Thiamin monophosphate (R03223, EC 2.5.1.3). Catalysed by thiamine-phosphate pyrophosphorylase: thiE (RE409_07355).

Thiamine biosynthesis, prokaryotes, AIR (+ DXP/glycine) => TMP/TPP (module M00895, partly present)
Step 1: Sulfur-carrier protein => Adenylyl-[sulfur-carrier protein]. Sulfur-carrier protein + ATP <=> Adenylyl-[sulfur-carrier protein] + Diphosphate (R07459, EC 2.7.7.73). Catalysed by sulfur carrier protein ThiS adenylyltransferase: RE409_12390, RE409_26940.
Step 2: Adenylyl-[sulfur-carrier protein] => Thiocarboxy-[sulfur-carrier protein]. [Enzyme]-S-sulfanylcysteine + Adenylyl-[sulfur-carrier protein] + Reduced acceptor <=> AMP + Thiocarboxy-[sulfur-carrier protein] + [Enzyme]-cysteine + Acceptor (R07461, EC 2.8.1.4). Catalysed by tRNA uracil 4-sulfurtransferase: thiI (RE409_20960).
Step 3: New starting compound: Glycine => Iminoglycine. Glycine + Oxygen <=> Iminoglycine + Hydrogen peroxide (R07463, EC 1.4.3.19). Catalysed by glycine oxidase: thiO (RE409_12375).
Step 4: 1-Deoxy-D-xylulose 5-phosphate + Iminoglycine + Thiocarboxy-[sulfur-carrier protein] => 2-[(2R,5Z)-2-Carboxy-4-methylthiazol-5(2H)-ylidene]ethyl phosphate. 1-Deoxy-D-xylulose 5-phosphate + Iminoglycine + Thiocarboxy-[sulfur-carrier protein] <=> 2-[(2R,5Z)-2-Carboxy-4-methylthiazol-5(2H)-ylidene]ethyl phosphate + Sulfur-carrier protein + 2 H2O (R10247, EC 2.8.1.10). Catalysed by thiazole synthase: RE409_12385.
Step 5: 2-[(2R,5Z)-2-Carboxy-4-methylthiazol-5(2H)-ylidene]ethyl phosphate <=> 2-(2-Carboxy-4-methylthiazol-5-yl)ethyl phosphate (R09977, EC 5.3.99.10). Catalysed by thiazole tautomerase (transcriptional regulator TenI): tenI (RE409_12370).
Step 6: New starting compound: Aminoimidazole ribotide => 4-Amino-2-methyl-5-(phosphooxymethyl)pyrimidine. Aminoimidazole ribotide + S-Adenosyl-L-methionine <=> 4-Amino-2-methyl-5-(phosphooxymethyl)pyrimidine + 5'-Deoxyadenosine + L-Methionine + Formate + CO (R03472, EC 4.1.99.17). Catalysed by phosphomethylpyrimidine synthase: thiC (RE409_03890).
Step 7: 4-Amino-2-methyl-5-(phosphooxymethyl)pyrimidine => 4-Amino-5-hydroxymethyl-2-methylpyrimidine diphosphate. Reaction R04509 (thiD), as in step 3 of module M00899.
Step 8: 4-Amino-5-hydroxymethyl-2-methylpyrimidine diphosphate + 2-(2-Carboxy-4-methylthiazol-5-yl)ethyl phosphate => Thiamin monophosphate. 4-Amino-5-hydroxymethyl-2-methylpyrimidine diphosphate + 2-(2-Carboxy-4-methylthiazol-5-yl)ethyl phosphate <=> Thiamin monophosphate + Diphosphate + CO2 (R10712, EC 2.5.1.3). Catalysed by thiamine-phosphate pyrophosphorylase: thiE.
Step 9: Thiamin monophosphate => Thiamin diphosphate. Reaction R00617. No gene is listed for this step.

Further reactions
* Thiamin monophosphate => Thiamine. Thiamin monophosphate + H2O <=> Thiamine + Orthophosphate (R02135, EC 3.1.3.1, 3.1.3.100). Catalysed by alkaline phosphatase: RE409_24855, RE409_26310; ribosome biogenesis GTPase / thiamine phosphate phosphatase: rsgA (RE409_08525).
* Thiamine => Thiamin diphosphate. ATP + Thiamine <=> AMP + Thiamin diphosphate (R00619, EC 2.7.6.2). Catalysed by thiamine pyrophosphokinase: RE409_08535.
* Thiamin diphosphate => Thiamin monophosphate. Thiamin diphosphate + H2O <=> Thiamin monophosphate + Orthophosphate (R00615, EC 3.6.1.-). Catalysed by ribosome biogenesis GTPase / thiamine phosphate phosphatase: rsgA.
* Thiamin diphosphate => Thiamin triphosphate. Thiamin diphosphate + ADP <=> Thiamin triphosphate + AMP (R11319, EC 2.7.4.3). Catalysed by adenylate kinase: RE409_00815.
* Thiamine => 4-Amino-5-hydroxymethyl-2-methylpyrimidine + 5-(2-Hydroxyethyl)-4-methylthiazole. Thiamine + H2O <=> 4-Amino-5-hydroxymethyl-2-methylpyrimidine + 5-(2-Hydroxyethyl)-4-methylthiazole + H+ (R02133, EC 3.5.99.2). Catalysed by thiaminase (transcriptional activator TenA): tenA (RE409_07375), tenA (RE409_12350).
* 4-Amino-5-aminomethyl-2-methylpyrimidine => 4-Amino-5-hydroxymethyl-2-methylpyrimidine. 4-Amino-5-aminomethyl-2-methylpyrimidine + H2O <=> 4-Amino-5-hydroxymethyl-2-methylpyrimidine + Ammonia (R09993, EC 3.5.99.2). Catalysed by thiaminase (transcriptional activator TenA): tenA.
* D-Glyceraldehyde 3-phosphate + Pyruvate => 1-Deoxy-D-xylulose 5-phosphate. Pyruvate + D-Glyceraldehyde 3-phosphate <=> 1-Deoxy-D-xylulose 5-phosphate + CO2 (R05636, EC 2.2.1.7). Catalysed by 1-deoxy-D-xylulose-5-phosphate synthase: dxs (RE409_18620).
* [Enzyme]-cysteine + L-Cysteine => [Enzyme]-S-sulfanylcysteine. [Enzyme]-cysteine + L-Cysteine <=> [Enzyme]-S-sulfanylcysteine + L-Alanine (R07460, EC 2.8.1.7). Catalysed by cysteine desulfurase: RE409_19500, RE409_19990, RE409_20965.

Modules complete in this genome
* Thiamine salvage pathway, HMP/HET => TMP (M00899)
